Organism: Pan troglodytes

Receptors in cell-cell communication lists:
1. TFR2: listed by ConnectomeDB2025; inferred from the human pair; PMID 11027676
2. TFRC: listed by ConnectomeDB2025; inferred from the human pair; PMID 12210842, 15056661, 6268632, 6270680

Ligand: TF
Protein name: Serotransferrin